Pathway: Pentose phosphate pathway - Sphingomonas donggukensis
KEGG pathway sdon00030
Organism: Sphingomonas donggukensis (Prokaryotes > Bacteria > Alphaproteobacteria > Sphingomonas)
Derived from the reference map by orthology, which does not show that the pathway is active here.
Class: Metabolism > Carbohydrate metabolism

[Pentose phosphate pathway, non-oxidative phase, fructose-6P => ribose-5P (module M00007, complete in this genome)]
1. D-Fructose 6-phosphate + D-Glyceraldehyde 3-phosphate <=> D-Erythrose 4-phosphate + D-Xylulose 5-phosphate (R01067, EC 2.2.1.1). Catalysed by transketolase: tkt (M9980_04875).
2. D-Erythrose 4-phosphate + D-Fructose 6-phosphate <=> Sedoheptulose 7-phosphate + D-Glyceraldehyde 3-phosphate. Sedoheptulose 7-phosphate + D-Glyceraldehyde 3-phosphate <=> D-Erythrose 4-phosphate + D-Fructose 6-phosphate (R08575, EC 2.2.1.2). Catalysed by transaldolase: fsa (M9980_09230).
3. Sedoheptulose 7-phosphate + D-Glyceraldehyde 3-phosphate <=> D-Ribose 5-phosphate + D-Xylulose 5-phosphate (R01641, EC 2.2.1.1). Catalysed by transketolase: tkt.
4. D-Xylulose 5-phosphate <=> D-Ribulose 5-phosphate. D-Ribulose 5-phosphate <=> D-Xylulose 5-phosphate (R01529, EC 5.1.3.1). Catalysed by ribulose-phosphate 3-epimerase: rpe (M9980_00360).
5. D-Ribulose 5-phosphate <=> D-Ribose 5-phosphate. D-Ribose 5-phosphate <=> D-Ribulose 5-phosphate (R01056, EC 5.3.1.6). Catalysed by ribose 5-phosphate isomerase B: rpiB (M9980_09120).

[Entner-Doudoroff pathway, glucose-6P => glyceraldehyde-3P + pyruvate (module M00008, complete in this genome)]
1. beta-D-Glucose 6-phosphate => D-Glucono-1,5-lactone 6-phosphate. beta-D-Glucose 6-phosphate + NADP+ <=> D-Glucono-1,5-lactone 6-phosphate + NADPH + H+ (R02736, EC 1.1.1.363, 1.1.1.49). Catalysed by glucose-6-phosphate 1-dehydrogenase: zwf (M9980_04275).
2. D-Glucono-1,5-lactone 6-phosphate => 6-Phospho-D-gluconate. D-Glucono-1,5-lactone 6-phosphate + H2O <=> 6-Phospho-D-gluconate (R02035, EC 3.1.1.31). Catalysed by 6-phosphogluconolactonase: pgl (M9980_04270).
3. 6-Phospho-D-gluconate => 2-Dehydro-3-deoxy-6-phospho-D-gluconate. 6-Phospho-D-gluconate <=> 2-Dehydro-3-deoxy-6-phospho-D-gluconate + H2O (R02036, EC 4.2.1.12). Catalysed by phosphogluconate dehydratase: edd (M9980_04265).
4. 2-Dehydro-3-deoxy-6-phospho-D-gluconate <=> D-Glyceraldehyde 3-phosphate + Pyruvate (R05605, EC 4.1.2.14). Catalysed by 2-dehydro-3-deoxyphosphogluconate aldolase / (4S)-4-hydroxy-2-oxoglutarate aldolase: eda (M9980_04255).

[Pentose phosphate pathway (Pentose phosphate cycle) (module M00004, partly present)]
1. beta-D-Glucose 6-phosphate => D-Glucono-1,5-lactone 6-phosphate. Reaction R02736 (zwf), as in step 1 of module M00008. Alternatively: beta-D-Glucose 6-phosphate + NAD+ <=> D-Glucono-1,5-lactone 6-phosphate + NADH + H+ (R10907, EC 1.1.1.363). Catalysed by glucose-6-phosphate 1-dehydrogenase: zwf.
2. D-Glucono-1,5-lactone 6-phosphate => 6-Phospho-D-gluconate. Reaction R02035 (pgl), as in step 2 of module M00008.
3. 6-Phospho-D-gluconate => D-Ribulose 5-phosphate. Reaction R01528 or R10221. No gene is listed for this step.
4. D-Ribulose 5-phosphate <=> D-Xylulose 5-phosphate. Reaction R01529 (rpe), as in step 4 of module M00007.
5. From the product of step 3: D-Ribulose 5-phosphate <=> D-Ribose 5-phosphate. Reaction R01056 (rpiB), as in step 5 of module M00007.
6. D-Ribose 5-phosphate + D-Xylulose 5-phosphate <=> Sedoheptulose 7-phosphate + D-Glyceraldehyde 3-phosphate. Reaction R01641 (tkt), as in step 3 of module M00007.
7. Sedoheptulose 7-phosphate + D-Glyceraldehyde 3-phosphate <=> D-Erythrose 4-phosphate + D-Fructose 6-phosphate. Reaction R08575 (fsa), as in step 2 of module M00007.
8. D-Erythrose 4-phosphate + D-Xylulose 5-phosphate <=> D-Fructose 6-phosphate + D-Glyceraldehyde 3-phosphate. Reaction R01067 (tkt), as in step 1 of module M00007.
9. D-Fructose 6-phosphate <=> alpha-D-Glucose 6-phosphate. alpha-D-Glucose 6-phosphate <=> D-Fructose 6-phosphate (R13199, EC 5.3.1.9). Catalysed by glucose-6-phosphate isomerase: pgi (M9980_12280).
10. alpha-D-Glucose 6-phosphate <=> beta-D-Glucose 6-phosphate (R02739, EC 5.3.1.9). Catalysed by glucose-6-phosphate isomerase: pgi.

[Further reactions]
* D-Fructose 1,6-bisphosphate <=> D-Glyceraldehyde 3-phosphate. D-Fructose 1,6-bisphosphate <=> Glycerone phosphate + D-Glyceraldehyde 3-phosphate (R01068, EC 4.1.2.13). Catalysed by fructose-bisphosphate aldolase, class I: M9980_04895.
* D-Ribose 5-phosphate <=> 5-Phospho-alpha-D-ribose 1-diphosphate. ATP + D-Ribose 5-phosphate <=> AMP + 5-Phospho-alpha-D-ribose 1-diphosphate (R01049, EC 2.7.6.1). Catalysed by ribose-phosphate pyrophosphokinase: M9980_11820.
* 2-Dehydro-3-deoxy-D-gluconate => 2-Dehydro-3-deoxy-6-phospho-D-gluconate. ATP + 2-Dehydro-3-deoxy-D-gluconate <=> ADP + 2-Dehydro-3-deoxy-6-phospho-D-gluconate (R01541, EC 2.7.1.45). Catalysed by 2-dehydro-3-deoxygluconokinase: M9980_07735.
* D-Fructose 1,6-bisphosphate => D-Fructose 6-phosphate. D-Fructose 1,6-bisphosphate + H2O <=> D-Fructose 6-phosphate + Orthophosphate (R00762, EC 3.1.3.11). Catalysed by fructose-1,6-bisphosphatase II / sedoheptulose-1,7-bisphosphatase: glpX (M9980_12705).
* alpha-D-Glucose 6-phosphate <=> beta-D-Fructose 6-phosphate (R02740, EC 5.3.1.9). Catalysed by glucose-6-phosphate isomerase: pgi.
* beta-D-Glucose <=> D-Glucono-1,5-lactone. beta-D-Glucose + NAD+ <=> D-Glucono-1,5-lactone + NADH + H+ (R01520, EC 1.1.1.47). Catalysed by glucose 1-dehydrogenase: M9980_12850.
* beta-D-Glucose <=> D-Glucono-1,5-lactone. beta-D-Glucose + NADP+ <=> D-Glucono-1,5-lactone + NADPH + H+ (R01521, EC 1.1.1.47). Catalysed by glucose 1-dehydrogenase: M9980_12850.

[Modules complete in this genome]
* PRPP biosynthesis, ribose-5P => PRPP (M00005)
* Pentose phosphate pathway, non-oxidative phase, fructose-6P => ribose-5P (M00007)
* Entner-Doudoroff pathway, glucose-6P => glyceraldehyde-3P + pyruvate (M00008)
